Pyrimidine metabolism in Spiroplasma litorale TN 1
Subsystem of EMBL GEMs Spiroplasma litorale TN 1, a genome-scale metabolic model of Spiroplasma litorale TN 1. It holds 6 reactions and 4 genes.
The model file names no subsystems; reactions are grouped by the subsystem or pathway that their identifiers have in BiGG, VMH, KEGG or MetaCyc, so a group may be only a fragment of its pathway.

- DCMP + H+ + H2O ⇌ DUMP + Ammonium in the cytosol. DCMP deaminase (EC 3.5.4.12), encoded by WP_075058019.1.
- CTP + H+ + H2O → Ammonium + UTP in the cytosol. DCTP deaminase (EC 3.5.4.13), no gene assigned.
- H2O + UTP → H+ + Phosphate + UDP in the cytosol. Nucleoside-triphosphatase (UTP) (EC 3.6.1.5), encoded by WP_075058103.1.
- Cytosine + Alpha-D-Ribose 1-phosphate → Cytidine + Phosphate in the cytosol. Pyrimidine-nucleoside phosphorylase (cytosine) (EC 2.4.2.2), encoded by WP_075058024.1.
- Cytidine + ITP → CMP + H+ + IDP in the cytosol. ITP:cytidine 5'-phosphotransferase (EC 2.7.1.48), encoded by WP_075058133.1.
- ITP + Uridine → H+ + IDP + UMP in the cytosol. Uridine kinase (ITP:Uridine) (EC 2.7.1.48), encoded by WP_075058133.1.

Genes: WP_075058019.1, WP_075058133.1, WP_075058103.1, WP_075058024.1